UDP-D-apiose biosynthesis

Organism: Vigna angularis
Source: Plant Reactome R-VAN-5654894; GO: UDP-D-apiose biosynthetic process (GO:0033352)

Inferred computationally, by protein orthology, from the curated rice pathway; names of forms and residue numbers follow that pathway's proteins.

Part of: Carbohydrate metabolism

Steps:

Step 1: UDP-?-D-glucuronate [cytosol]->UDP-alpha-D-apiose [cytosol]
UDP-?-D-glucuronate + H+ → UDP-alpha-D-apiose + CO2
Location: cytosol
Catalysed by: Homologues of UDP-D-apiose/UDP-D-xylose synthase (LOC_Os01g73790), catalytic activity
Where:
  UDP-?-D-glucuronate = UDP-alpha-D-glucuronate(3-)
  Homologues of UDP-D-apiose/UDP-D-xylose synthase (LOC_Os01g73790) = any of LOC108334491, LR48_Vigan08g143300

Members (2): LOC108334491, LR48_Vigan08g143300